Roseomonas sp. FDAARGOS_362
===========================

Carbohydrate-active enzymes of this genome, by CAZy family (locus or protein name [GenBank protein]).
Taxonomy ID: 2018065
Lineage: cellular organisms; Bacteria; Pseudomonadati; Pseudomonadota; Alphaproteobacteria; Acetobacterales; Roseomonadaceae; Roseomonas; unclassified Roseomonas
Glycoside Hydrolases (GH) in 39 proteins; GlycosylTransferases (GT) in 71 proteins; Polysaccharide Lyases (PL) in 1 proteins; Carbohydrate Esterases (CE) in 2 proteins; Carbohydrate-Binding Modules (CBM) in 6 proteins

GH3
  CTJ15_09065 [ATR20439.1]
GH4
  CTJ15_01030 [ATR18987.1]
GH8
  CTJ15_10005 [ATR20597.1]
GH10
  CTJ15_20490 [ATR22447.1]
GH13
  CTJ15_05285 [ATR19767.1]
  CTJ15_13855 (TreS) [ATR21286.1]
  CTJ15_14055 [ATR21317.1]
  CTJ15_13990 (TreY) [ATR21304.1]
GH15
  CTJ15_05995 [ATR19895.1]
  CTJ15_21795 [ATR22685.1]
  CTJ15_00390 [ATR18878.1]
GH17
  CTJ15_05530 [ATR22996.1]
GH17+GT2
  CTJ15_09225 [ATR20468.1]
GH23
  CTJ15_19010 [ATR22192.1]
  CTJ15_21405 [ATR22615.1]
  CTJ15_16135 [ATR21681.1]
  CTJ15_23185 [ATR23276.1]
  CTJ15_08490 [ATR20338.1]
GH28
  CTJ15_19560 [ATR22288.1]
GH31
  CTJ15_00200 [ATR19113.1]
GH77
  CTJ15_13875 (MalQ) [ATR21290.1]
GH102
  CTJ15_19430 [ATR22262.1]
GH103
  CTJ15_08915 [ATR20413.1]
GH108
  CTJ15_20385 [ATR23221.1]
GH154
  CTJ15_14205 [ATR21344.1]
GH176
  CTJ15_09865 [ATR20574.1]
GH186
  CTJ15_13135 [ATR21153.1]
GH195
  CTJ15_17995 [ATR22002.1]
GHnc
  CTJ15_04030 [ATR19537.1]
  CTJ15_02635 [ATR19277.1]
  CTJ15_02800 [ATR19305.1]
  CTJ15_04350 [ATR19592.1]
  CTJ15_17120 [ATR21853.1]
GHnc+GH13
  CTJ15_13850 [ATR21285.1]
GT2
  CTJ15_03985 (fragment) [ATR19530.1]
  CTJ15_07710 [ATR20193.1]
  CTJ15_08825 [ATR20396.1]
  CTJ15_09985 (fragment) [ATR20593.1]
  CTJ15_15485 [ATR21564.1]
  CTJ15_03910 [ATR19518.1]
  CTJ15_13415 [ATR21205.1]
  CTJ15_13670 [ATR23114.1]
  CTJ15_16070 [ATR21668.1]
  CTJ15_17320 [ATR21890.1]
  CTJ15_08175 [ATR20278.1]
  CTJ15_19140 [ATR22216.1]
  CTJ15_13130 [ATR21152.1]
  CTJ15_04005 [ATR19532.1]
  CTJ15_09990 (fragment) [ATR20594.1]
  CTJ15_10855 [ATR20750.1]
  CTJ15_21315 [ATR22598.1]
  CTJ15_09215 [ATR20466.1]
GT4
  CTJ15_05000 [ATR19717.1]
  CTJ15_19580 [ATR22292.1]
  CTJ15_19480 [ATR22272.1]
  CTJ15_17105 [ATR21850.1]
  CTJ15_01325 [ATR19030.1]
  CTJ15_04265 [ATR19579.1]
  CTJ15_06670 [ATR20019.1]
  CTJ15_09860 [ATR20573.1]
  CTJ15_17595 [ATR21931.1]
  CTJ15_10190 [ATR20629.1]
  CTJ15_19975 [ATR22360.1]
  CTJ15_11195 [ATR20809.1]
  CTJ15_04270 [ATR19580.1]
  CTJ15_20660 [ATR22478.1]
  CTJ15_13675 [ATR21254.1]
  CTJ15_17125 [ATR21854.1]
  CTJ15_17095 [ATR21848.1]
  CTJ15_00945 [ATR18972.1]
  CTJ15_20670 [ATR22479.1]
  CTJ15_04255 [ATR19577.1]
  CTJ15_18395 [ATR22078.1]
  CTJ15_19575 [ATR22291.1]
  CTJ15_19475 [ATR22271.1]
  CTJ15_05600 [ATR19826.1]
  CTJ15_22530 [ATR22805.1]
  CTJ15_01675 [ATR19090.1]
  CTJ15_13275 [ATR21178.1]
  CTJ15_17115 [ATR21852.1]
  CTJ15_18980 [ATR23203.1]
  CTJ15_18390 [ATR22077.1]
GT4+GT2
  CTJ15_03915 [ATR19519.1]
GT4+GT4
  CTJ15_18985 [ATR22187.1]
GT4+GT4+GT4
  CTJ15_15685 [ATR21599.1]
GT5
  CTJ15_14000 [ATR21306.1]
GT8
  CTJ15_04335 [ATR19589.1]
  CTJ15_13250 [ATR21173.1]
GT9
  CTJ15_05595 [ATR22998.1]
  CTJ15_10185 [ATR20628.1]
GT19
  CTJ15_06740 (LpxB) [ATR20032.1]
GT20
  CTJ15_06175 [ATR19925.1]
GT28
  CTJ15_23050 [ATR22898.1]
GT30
  CTJ15_15370 [ATR21544.1]
GT35
  CTJ15_13995 [ATR21305.1]
GT51
  CTJ15_12815 [ATR21096.1]
  CTJ15_19720 [ATR22316.1]
  CTJ15_13230 [ATR21169.1]
GT107
  CTJ15_20000 [ATR22365.1]
GT119
  CTJ15_06295 [ATR19948.1]
  CTJ15_23055 [ATR22899.1]
GTnc
  CTJ15_07125 [ATR20100.1]
  CTJ15_04260 (fragment) [ATR19578.1]
PL5
  CTJ15_11445 [ATR20851.1]
CE4
  CTJ15_06245 [ATR23012.1]
CE11
  CTJ15_23015 [ATR22891.1]
CBM2
  CTJ15_01060 [ATR19123.1]
  CTJ15_09620 [ATR20540.1]
CBM48+GH13
  CTJ15_13870 (TreZ) [ATR21289.1]
  CTJ15_13860 [ATR21287.1]
  CTJ15_20160 (GlgX) [ATR22395.1]
  CTJ15_13865 (GlgX) [ATR21288.1]